Lipoprotein biosynthesis (signal peptide cleavage) in Parvibium lacunae

Class: Protein modification. Proteins placed by automatic annotation (unreviewed entries).

Other members. Genes: lspA (DU000_06615, A0A368L4H9)
